L-methionine biosynthesis via salvage pathway in Pseudoalteromonas arctica

Class: Amino-acid biosynthesis. Proteins placed by automatic annotation (unreviewed entries).

Sub-pathway: S-methyl-5-thio-alpha-D-ribose 1-phosphate from S-methyl-5'-thioadenosine (hydrolase route)
Step 1 of 2: adenosylhomocysteine nucleosidase (EC 3.2.2.9); methylthioadenosine nucleosidase (EC 3.2.2.16). Genes: mtnN (HHO47_14880, A0A7Y0HBV8)
  S-methyl-5'-thioadenosine + H2O = 5-(methylsulfanyl)-D-ribose + adenine [RHEA:13617]
  S-adenosyl-L-homocysteine + H2O = S-(5-deoxy-D-ribos-5-yl)-L-homocysteine + adenine [RHEA:17805]
  5'-deoxyadenosine + H2O = 5-deoxy-D-ribose + adenine [RHEA:29859]
Step 2 of 2: S-methyl-5-thioribose kinase (EC 2.7.1.100). Genes: mtnK (HHO47_07315, A0A7Y0DS51)
  5-(methylsulfanyl)-D-ribose + ATP = 5-(methylsulfanyl)-alpha-D-ribose 1-phosphate + ADP + H(+) [RHEA:22312]

Sub-pathway: L-methionine from S-methyl-5-thio-alpha-D-ribose 1-phosphate
Step 1 of 6: S-methyl-5-thioribose-1-phosphate isomerase (EC 5.3.1.23). Genes: mtnA (HHO47_07320, A0A7Y0DSI5)
  5-(methylsulfanyl)-alpha-D-ribose 1-phosphate = 5-(methylsulfanyl)-D-ribulose 1-phosphate [RHEA:19989]
  5-deoxy-alpha-D-ribose 1-phosphate = 5-deoxy-D-ribulose 1-phosphate [RHEA:61296]
Step 2 of 6: methylthioribulose 1-phosphate dehydratase (EC 4.2.1.109). Genes: mtnB (HHO47_07345, A0A7Y0HC87)
  5-(methylsulfanyl)-D-ribulose 1-phosphate = 5-methylsulfanyl-2,3-dioxopentyl phosphate + H2O [RHEA:15549]
Step 3 of 6: acireductone synthase (EC 3.1.3.77). Genes: mtnC (HHO47_07340, A0A7Y0HAI3)
  5-methylsulfanyl-2,3-dioxopentyl phosphate + H2O = 1,2-dihydroxy-5-(methylsulfanyl)pent-1-en-3-one + phosphate [RHEA:21700]
Step 5 of 6: acireductone dioxygenase (Fe(2+)-requiring) (EC 1.13.11.54); acireductone dioxygenase (Ni(2+)-requiring) (EC 1.13.11.53). Genes: mtnD (HHO47_07335, A0A7Y0HAL1)
  1,2-dihydroxy-5-(methylsulfanyl)pent-1-en-3-one + O2 = 4-methylsulfanyl-2-oxobutanoate + formate + 2 H(+) [RHEA:24504]
  1,2-dihydroxy-5-(methylsulfanyl)pent-1-en-3-one + O2 = 3-(methylsulfanyl)propanoate + CO + formate + 2 H(+) [RHEA:14161]
